Isopentenyl diphosphate biosynthesis via DXP pathway in Hominimerdicola alba 8

Class: Isoprenoid biosynthesis. Proteins placed by automatic annotation (unreviewed entries).

Sub-pathway: isopentenyl diphosphate from 1-deoxy-D-xylulose 5-phosphate
Step 1 of 6: 1-deoxy-D-xylulose-5-phosphate reductoisomerase (EC 1.1.1.267). Genes: dxr (CUS_6986, E9SHN7)
  2-C-methyl-D-erythritol 4-phosphate + NADP(+) = 1-deoxy-D-xylulose 5-phosphate + NADPH + H(+) [RHEA:13717]
Step 3 of 6: 4-(cytidine 5'-diphospho)-2-C-methyl-D-erythritol kinase (EC 2.7.1.148). Genes: ispE (CUS_6922, E9SHI8)
  4-CDP-2-C-methyl-D-erythritol + ATP = 4-CDP-2-C-methyl-D-erythritol 2-phosphate + ADP + H(+) [RHEA:18437]
Step 4 of 6: 2-C-methyl-D-erythritol 2,4-cyclodiphosphate synthase (EC 4.6.1.12). Genes: ispF (CUS_7360, E9S7Y5)
  4-CDP-2-C-methyl-D-erythritol 2-phosphate = 2-C-methyl-D-erythritol 2,4-cyclic diphosphate + CMP [RHEA:23864]
Step 5 of 6: (E)-4-hydroxy-3-methylbut-2-enyl-diphosphate synthase (flavodoxin) (EC 1.17.7.3). Genes: ispG (CUS_6989, E9SHP0)
  (2E)-4-hydroxy-3-methylbut-2-enyl diphosphate + oxidized [flavodoxin] + H2O + 2 H(+) = 2-C-methyl-D-erythritol 2,4-cyclic diphosphate + reduced [flavodoxin] [RHEA:43604]
